Proline biosynthesis in Dehalobacterium formicoaceticum DMC

Genome GCF_002224645.1 (Clostridia); 4 of 4 orthologous groups present.

- ProB, Glutamate 5-kinase (COG0263; EC 2.7.2.11): CEQ75_RS14215 (WP_089611702.1, 378 aa)
- ProA, Gamma-glutamyl phosphate reductase (COG0014; EC 1.2.1.41): CEQ75_RS14210 (WP_089611700.1, 418 aa)
- ProC, Pyrroline-5-carboxylate reductase (COG0345; EC 1.5.1.2): CEQ75_RS08785 (WP_089609998.1, 269 aa)
- OCDMu, Ornithine cyclodeaminase (COG2423; EC 4.3.1.12): CEQ75_RS00390 (WP_089608585.1, 325 aa)
